Organism: Kribbella capetownensis. Proteins placed by automatic annotation (unreviewed entries).

Member: N-acetylmuramic acid 6-phosphate etherase (EC 4.2.1.126). Genes: murQ (E0H75_10215, A0A4R0K224)
  N-acetyl-D-muramate 6-phosphate + H2O = N-acetyl-D-glucosamine 6-phosphate + (R)-lactate [RHEA:26410]

Pathway: N-acetylmuramate degradation (amino-sugar metabolism) in Kribbella capetownensis.
